Organism: Brachypodium distachyon
Source: BrachypodiumCyc table of 20230103 (computationally predicted pathway/genome database)

Reaction steps:
1. 3-dehydroquinate => H2O + 3-dehydroshikimate (EC 4.2.1.10)
   no enzyme is linked to this step in the database
2. H+ + 3-dehydroshikimate + NADPH => shikimate + NADP+ (EC 1.1.1.25)
   enzyme: shikimate dehydrogenase, encoded by Bradi2g13170, Bradi4g05897
3. shikimate + ATP => H+ + shikimate 3-phosphate + ADP (EC 2.7.1.71)
   enzyme: shikimate kinase, encoded by Bradi1g45304, Bradi3g59237, Bradi5g23460
4. shikimate 3-phosphate + phosphoenolpyruvate => 5-enolpyruvoyl-shikimate 3-phosphate + phosphate (EC 2.5.1.19)
   enzyme: 3-phosphoshikimate 1-carboxyvinyltransferase, encoded by Bradi1g51660
5. 5-enolpyruvoyl-shikimate 3-phosphate => phosphate + chorismate (EC 4.2.3.5)
   enzyme: chorismate synthase, encoded by Bradi1g67790

Genes (7): Bradi2g13170, Bradi4g05897, Bradi1g45304, Bradi3g59237, Bradi5g23460, Bradi1g51660, Bradi1g67790

The pathway described above is: chorismate biosynthesis from 3-dehydroquinate

Identifier: PWY-6163
Pathway class: Chorismate Biosynthesis
Part of: chorismate biosynthesis I
Linked pathways: 3-dehydroquinate -> 3-dehydroquinate biosynthesis I
Evidence in the reference record: experimental

Summary (from the reference record of this pathway):
Background In this pathway chorismate is synthesized from 3-dehydroquinate. The pathway is found in prokaryotes (both bacteria and archaea) and several eukaryotes, including ascomycete fungi, apicomplexans, plants and algae [PMID 16963634]. However, it's starting point, 3-dehydroquinate, can be synthesized in different routes. In most microorganisms it is synthesized from D-erythrose 4-phosphate (see 3-dehydroquinate biosynthesis I), but the methanogens of the Euryarchaeota phylum utilize an alternative route [PMID 15182204] (see 3-dehydroquinate biosynthesis II (archaea)). Chorismate is an intermediate in the synthesis of the three aromatic amino acids: L-phenylalanine, L-tyrosine and L-tryptophan. These amino acids serve as substrates in other pathways for secondary metabolites such as alkaloids, flavonoids, lignin, coumarin, indole derivatives and other phenolic compounds [PMID 22296303]. Shikimate is an important intermediate in the chorismate biosynthetic pathway. It was first isolated from Japanese star anise. Shikimate is used for the production of some antiviral drugs used to halt the spread of the flu virus, but as a biosynthetic intermediate, it is usually not found in high concentrations in organisms. Shikimate can be easily harvested from the needles of several species of pine trees, and biosynthetic pathways in Escherichia coli have been enhanced to obtain sufficient amounts of the metabolite for commercial use. About this Pathway 3-deoxy-d-arabino-heptulosonate 7-phosphate synthase (DAHP synthase) catalyzes the condensation of phosphoenolpyruvate and D-erythrose 4-phosphate to form 3-deoxy-D-arabino-heptulosonate 7-phosphate (DAHP). It is a crucial enzyme that controls flux through the chorismate pathway in plants [PMID 22296303]. Three different isoforms of the enzyme encoded by aroF, aroG and aroH are expressed in Escherichia coli and these enzymes are subject to feedback inhibition by the aromatic amino acids produced [PMID 4884590]. 3-dehydroquinate synthase catalyzes the transformation of DAHP to 3-dehydroquinate (DHQ). While this reaction requires NAD as a cofactor, there is no net use of NAD as the reaction regenerates it. 3-dehydroquinate dehydratase hydrolyzes DHQ to 3-dehydroshikimate which is subsequently reduced to shikimate by shikimate dehydrogenase. Shikimate kinase catalyzes the fifth reaction in chorismate biosynthesis. The kinase forms a complex with the bifunctional DAHP synthase-chorismate mutase enzyme. The complex may serve as a regulatory unit [PMID 170268]. 5-enolpyruvoylshikimate-3-phosphate synthase catalyzes the penultimate step in chorismate biosynthesis. The synthase is activated by ammonium ions and exhibits allosteric behavior. Glyphosate (N-phosphonomethyl glycine) acts as a competitive inhibitor with respect to PEP and as a partial uncompetitive inhibitor with respect to shikimate 3-P [PMID 3111378, 7744055, 7589547]. Chorismate synthase acts in the shikimate pathway. It catalyses the conversion of 5-enolpyruvylshikimate 3-phosphate into chorismate, the key branch-point intermediate in aromatic biosynthesis.
